16S rRNA modification in Cystobacter fuscus DSM 52655

Genome GCF_002305875.1 (Myxococcota); 11 of 16 orthologous groups present.

- RsmA, 16S rRNA A1518 and A1519 N6-dimethyltransferase RsmA/KsgA/DIM1 (COG0030; EC 2.1.1.182): CYFUS_RS06970 (WP_095984525.1, 450 aa), CYFUS_RS17195 (WP_095986212.1, 189 aa), CYFUS_RS39215 (WP_095989845.1, 280 aa)
  adenosine(1518)/adenosine(1519) in 16S rRNA + 4 S-adenosyl-L-methionine = N(6)-dimethyladenosine(1518)/N(6)-dimethyladenosine(1519) in 16S rRNA + 4 S-adenosyl-L-homocysteine + 4 H(+)
- RsmB, 16S rRNA C967 or C1407 C5-methylase, RsmB/RsmF family (COG0144; EC 2.1.1.176): CYFUS_RS10410 (WP_095985079.1, 439 aa), CYFUS_RS12240 (WP_198316556.1, 406 aa), CYFUS_RS14545 (WP_095985774.1, 467 aa), CYFUS_RS26060 (WP_198316068.1, 466 aa)
  cytidine(967) in 16S rRNA + S-adenosyl-L-methionine = 5-methylcytidine(967) in 16S rRNA + S-adenosyl-L-homocysteine + H(+)
- RsmD, 16S rRNA G966 N2-methylase RsmD (COG0742; EC 2.1.1.171): CYFUS_RS28270 (WP_095988056.1, 185 aa)
  guanosine(966) in 16S rRNA + S-adenosyl-L-methionine = N(2)-methylguanosine(966) in 16S rRNA + S-adenosyl-L-homocysteine + H(+)
- RsmE, 16S rRNA U1498 N3-methylase RsmE (COG1385; EC 2.1.1.193): CYFUS_RS07520 (WP_095991861.1, 244 aa), CYFUS_RS36865 (WP_095989464.1, 249 aa)
  uridine(1498) in 16S rRNA + S-adenosyl-L-methionine = N(3)-methyluridine(1498) in 16S rRNA + S-adenosyl-L-homocysteine + H(+)
- RsmG, 16S rRNA G527 N7-methylase RsmG (COG0357; EC 2.1.1.170): CYFUS_RS54280 (WP_095991698.1, 221 aa)
  guanosine(527) in 16S rRNA + S-adenosyl-L-methionine = N(7)-methylguanosine(527) in 16S rRNA + S-adenosyl-L-homocysteine
- RmsH, 16S rRNA C1402 N4-methylase RsmH (COG0275; EC 2.1.1.199): CYFUS_RS39670 (WP_095989923.1, 302 aa)
  cytidine(1402) in 16S rRNA + S-adenosyl-L-methionine = N(4)-methylcytidine(1402) in 16S rRNA + S-adenosyl-L-homocysteine + H(+)
- RsmI, 16S rRNA C1402 (ribose-2'-O) methylase RsmI (COG0313; EC 2.1.1.198): CYFUS_RS23155 (WP_095987209.1, 276 aa)
  cytidine(1402) in 16S rRNA + S-adenosyl-L-methionine = 2'-O-methylcytidine(1402) in 16S rRNA + S-adenosyl-L-homocysteine + H(+)
- RimM, 16S rRNA maturation factor RimM (COG0806): CYFUS_RS23130 (WP_095992173.1, 173 aa)
- RsuA, 16S rRNA U516 or 23S rRNA U2605 pseudouridylate synthase RsuA (COG1187; EC 5.4.99.19): CYFUS_RS11920 (WP_095985333.1, 276 aa), CYFUS_RS13295 (WP_095985556.1, 271 aa), CYFUS_RS24410 (WP_095987414.1, 679 aa)
  uridine(516) in 16S rRNA = pseudouridine(516) in 16S rRNA
- YbeY, 16S rRNA maturation RNase YbeY (COG0319): CYFUS_RS17795 (WP_198316610.1, 301 aa)
- RlmE, 16S rRNA U1369 methylase RlmE/FtsJ (COG0293): CYFUS_RS32795 (WP_095988804.1, 212 aa)
Not found in this genome: RsmC (COG2813), IMP4 (COG2136), Nop10 (COG2260), Tsr3 (COG2042), GAR1 (COG3277)
